Organism: Marinihelvus fidelis. Proteins placed by automatic annotation (unreviewed entries).

Sub-pathway: KDO(2)-lipid A from CMP-3-deoxy-D-manno-octulosonate and lipid IV(A)
Step 3 of 4: Kdo2-lipid IVA acyltransferase (EC 2.3.1.241). Genes: lpxL (F3N42_09360, A0A5N0T921)
  an alpha-Kdo-(2->4)-alpha-Kdo-(2->6)-lipid IVA + a fatty acyl-[ACP] = an alpha-Kdo-(2->4)-alpha-Kdo-(2->6)-(acyl)-lipid IVA + holo-[ACP] [RHEA:69396]

Not placed at a step:
Other members. Genes: acpP (F3N42_08750, A0A5N0T8X7), acpP (F3N42_07535, A0A5N0TAC6)

Pathway: KDO(2)-lipid A biosynthesis (glycolipid biosynthesis) in Marinihelvus fidelis.
